Fatty acid beta-oxidation in Dyadobacter fermentans DSM 18053

Class: Lipid metabolism. Proteins placed by automatic annotation (unreviewed entries).

Member: 3-hydroxyacyl-CoA dehydrogenase (EC 1.1.1.35). Genes: Dfer_3526 (C6VTW6)
  a (3S)-3-hydroxyacyl-CoA + NAD(+) = a 3-oxoacyl-CoA + NADH + H(+) [RHEA:22432]
